8128 (GEMsforTrophicLevels): Transport reactions (part 2 of 19)
Organism: Oreochromis niloticus
3917 reactions and 719 genes.

169. HMR_6047
   (R)-3-hydroxybutanoate [cytosol] + acetoacetate [extracellular] <-> (R)-3-hydroxybutanoate [extracellular] + acetoacetate [cytosol]
   Genes: slc16a4 or ENSONIG00000006234 or slc16a3b or slc16a6b or LOC100695918 or slc16a1a or LOC100708667 or LOC100710820 or slc16a5a
   Evidence: PMID 12739169

170. HMR_6050
   (R)-3-hydroxybutanoate [cytosol] + L-lactate [extracellular] <-> (R)-3-hydroxybutanoate [extracellular] + L-lactate [cytosol]
   Genes: slc16a4 or ENSONIG00000006234 or slc16a3b or slc16a6b or LOC100695918 or slc16a1a or LOC100708667 or LOC100710820 or slc16a5a
   Evidence: PMID 12739169

171. HMR_6052
   (R)-3-hydroxybutanoate [cytosol] + butyrate [extracellular] <-> (R)-3-hydroxybutanoate [extracellular] + butyrate [cytosol]
   Genes: slc16a4 or ENSONIG00000006234 or slc16a3b or slc16a6b or LOC100695918 or slc16a1a or LOC100708667 or LOC100710820 or slc16a5a
   Evidence: PMID 12739169

172. HMR_6053
   (R)-3-hydroxybutanoate [cytosol] + retinoate [extracellular] <-> (R)-3-hydroxybutanoate [extracellular] + retinoate [cytosol]
   Genes: slc16a4 or ENSONIG00000006234 or slc16a3b or slc16a6b or LOC100695918 or slc16a1a or LOC100708667 or LOC100710820 or slc16a5a
   Evidence: PMID 12739169

173. HMR_6005
   acetoacetate [cytosol] + retinoate [extracellular] <-> acetoacetate [extracellular] + retinoate [cytosol]
   Genes: slc16a4 or ENSONIG00000006234 or slc16a3b or slc16a6b or LOC100695918 or slc16a1a or LOC100708667 or LOC100710820 or slc16a5a
   Evidence: PMID 12739169

174. HMR_4976
   acetoacetate [extracellular] + H+ [extracellular] -> acetoacetate [cytosol] + H+ [cytosol]
   Genes: slc16a4 or ENSONIG00000006234 or slc16a3b or slc16a6b or LOC100695918 or slc16a1a or LOC100708667 or LOC100710820 or slc16a5a
   Evidence: PMID 12107270, 12739169, 12829793, 17173541, 17245649, 18305372, 18375207, 8476015, 8557697, 9786900

175. HMR_6000
   acetoacetate [cytosol] + pyruvate [extracellular] <-> acetoacetate [extracellular] + pyruvate [cytosol]
   Genes: slc16a4 or ENSONIG00000006234 or slc16a3b or slc16a6b or LOC100695918 or slc16a1a or LOC100708667 or LOC100710820 or slc16a5a
   Evidence: PMID 12739169

176. HMR_6002
   acetoacetate [cytosol] + formate [extracellular] <-> acetoacetate [extracellular] + formate [cytosol]
   Genes: slc16a4 or ENSONIG00000006234 or slc16a3b or slc16a6b or LOC100695918 or slc16a1a or LOC100708667 or LOC100710820 or slc16a5a
   Evidence: PMID 12739169

177. HMR_6003
   acetoacetate [cytosol] + propanoate [extracellular] <-> acetoacetate [extracellular] + propanoate [cytosol]
   Genes: slc16a4 or ENSONIG00000006234 or slc16a3b or slc16a6b or LOC100695918 or slc16a1a or LOC100708667 or LOC100710820 or slc16a5a
   Evidence: PMID 12739169

178. HMR_6004
   acetoacetate [extracellular] + L-lactate [cytosol] <-> acetoacetate [cytosol] + L-lactate [extracellular]
   Genes: slc16a4 or ENSONIG00000006234 or slc16a3b or slc16a6b or LOC100695918 or slc16a1a or LOC100708667 or LOC100710820 or slc16a5a
   Evidence: PMID 12739169

179. HMR_6025
   acetoacetate [extracellular] + AKG [cytosol] <-> acetoacetate [cytosol] + AKG [extracellular]
   Genes: slc16a4 or ENSONIG00000006234 or slc16a3b or slc16a6b or LOC100695918 or slc16a1a or LOC100708667 or LOC100710820 or slc16a5a
   Evidence: PMID 12739169

180. HMR_6046
   acetoacetate [cytosol] + butyrate [extracellular] <-> acetoacetate [extracellular] + butyrate [cytosol]
   Genes: slc16a4 or ENSONIG00000006234 or slc16a3b or slc16a6b or LOC100695918 or slc16a1a or LOC100708667 or LOC100710820 or slc16a5a
   Evidence: PMID 12739169

181. HMR_0155
   butyrate [extracellular] <-> butyrate [cytosol]
   Genes: cd36 or fabp7a or slc27a1a or fabp4a or fabp4b or slc27a4 or LOC100710255 or fabp6 or slc27a6 or rbp5 or LOC100706504 or LOC100709431 or fabp10a or LOC100711849 or fabp2 or LOC100709185 or ENSONIG00000039952 or fabp3 or LOC100704475

182. HMR_6019
   butyrate [cytosol] + pyruvate [extracellular] <-> butyrate [extracellular] + pyruvate [cytosol]
   Genes: slc16a4 or ENSONIG00000006234 or slc16a3b or slc16a6b or LOC100695918 or slc16a1a or LOC100708667 or LOC100710820 or slc16a5a
   Evidence: PMID 12739169

183. HMR_6027
   AKG [cytosol] + butyrate [extracellular] <-> AKG [extracellular] + butyrate [cytosol]
   Genes: slc16a4 or ENSONIG00000006234 or slc16a3b or slc16a6b or LOC100695918 or slc16a1a or LOC100708667 or LOC100710820 or slc16a5a
   Evidence: PMID 12739169

184. HMR_6023
   AKG [cytosol] + formate [extracellular] <-> AKG [extracellular] + formate [cytosol]
   Genes: slc16a4 or ENSONIG00000006234 or slc16a3b or slc16a6b or LOC100695918 or slc16a1a or LOC100708667 or LOC100710820 or slc16a5a
   Evidence: PMID 12739169

185. HMR_6024
   AKG [cytosol] + propanoate [extracellular] <-> AKG [extracellular] + propanoate [cytosol]
   Genes: slc16a4 or ENSONIG00000006234 or slc16a3b or slc16a6b or LOC100695918 or slc16a1a or LOC100708667 or LOC100710820 or slc16a5a
   Evidence: PMID 12739169

186. HMR_6026
   AKG [cytosol] + L-lactate [extracellular] <-> AKG [extracellular] + L-lactate [cytosol]
   Genes: slc16a4 or ENSONIG00000006234 or slc16a3b or slc16a6b or LOC100695918 or slc16a1a or LOC100708667 or LOC100710820 or slc16a5a
   Evidence: PMID 12739169

187. HMR_6028
   AKG [cytosol] + retinoate [extracellular] <-> AKG [extracellular] + retinoate [cytosol]
   Genes: slc16a4 or ENSONIG00000006234 or slc16a3b or slc16a6b or LOC100695918 or slc16a1a or LOC100708667 or LOC100710820 or slc16a5a
   Evidence: PMID 12739169

188. Transport of Kynurenic Acid
   AKG [cytosol] + 4-hydroxy-2-quinolinecarboxylic acid [extracellular] <-> 4-hydroxy-2-quinolinecarboxylic acid [cytosol] + AKG [extracellular]
   Genes: slc22a6l or si:dkey-166k12.1 or slc22a4 or oatx or si:dkey-119m7.4

189. Transport of Kynurenic Acid
   4-hydroxy-2-quinolinecarboxylic acid [extracellular] <-> 4-hydroxy-2-quinolinecarboxylic acid [cytosol]

190. Folate Transport by Oat1
   AKG [cytosol] + folate [extracellular] + Na+ [extracellular] <-> AKG [extracellular] + folate [cytosol] + Na+ [cytosol]
   Genes: si:dkey-166k12.1 or slc22a4 or oatx or si:dkey-119m7.4

191. Transport of 2-Oxoadipate by Alpha-Ketoglutarate Antiport, EC 3.1.1.4
   2-oxoadipate [cytosol] + AKG [extracellular] <-> AKG [cytosol] + 2-oxoadipate [extracellular]

192. HMR 9623
   AKG [cytosol] + dehydroepiandrosterone sulfate [extracellular] -> AKG [extracellular] + dehydroepiandrosterone sulfate [cytosol]
   Genes: LOC100694200 or ENSONIG00000006894 or LOC100707146 or si:dkey-166k12.1 or slc22a15 or LOC100708369 or slc22a21 or slc22a4 or LOC100700121 or ENSONIG00000017616 or oatx or slc22a5 or si:dkey-119m7.4 or LOC100708099

193. Transport of Homovanillate by Oat3
   AKG [extracellular] + homovanillate [cytosol] <-> AKG [cytosol] + homovanillate [extracellular]
   Genes: slc22a6l
   Evidence: PMID 11967025, 12679720, 21865262

194. HMR 9624
   AKG [cytosol] + estrone 3-sulfate [extracellular] -> AKG [extracellular] + estrone 3-sulfate [cytosol]
   Genes: LOC100694200 or ENSONIG00000006894 or LOC100707146 or si:dkey-166k12.1 or slc22a15 or LOC100708369 or slc22a21 or slc22a4 or LOC100700121 or ENSONIG00000017616 or oatx or slc22a5 or si:dkey-119m7.4 or LOC100708099

195. Transport of 3-Hydroxy-Glutarate, Extracellular, Antiport
   AKG [extracellular] + 3-Hydroxy-Glutarate [cytosol] <-> AKG [cytosol] + 3-Hydroxy-Glutarate [extracellular]
   Genes: slc22a6l

196. HMR_4852
   AKG [cytosol] + malate [mitochondria] <-> AKG [mitochondria] + malate [cytosol]
   Genes: slc25a11
   Evidence: PMID 14598172, 17173541, 18406340, 10585886, 4424886, 4441366, 5099217, 8329439

197. HMR_6286
   AKG [mitochondria] + citrate [cytosol] + H+ [cytosol] -> AKG [cytosol] + citrate [mitochondria] + H+ [mitochondria]
   Genes: slc25a1b or si:dkey-178e17.1
   Evidence: PMID 14598172

198. HMR_0713
   AKG [cytosol] + isocitrate [peroxisome] -> AKG [peroxisome] + isocitrate [cytosol]
   Genes: hif1aa
   Evidence: PMID 16919238, 14598172, 18406340, 8132483, 17173541

199. HMR_7797
   AKG [cytosol] <-> AKG [peroxisome]

200. HMR_4972
   citrate [cytosol] + isocitrate [mitochondria] <-> citrate [mitochondria] + isocitrate [cytosol]
   Genes: slc25a1b or si:dkey-178e17.1
   Evidence: PMID 14598172

201. HMR 4964
   citrate [mitochondria] + H+ [mitochondria] + malate [cytosol] -> citrate [cytosol] + H+ [cytosol] + malate [mitochondria]
   Genes: slc25a1b or si:dkey-178e17.1
   Evidence: PMID 14598172, 18406340, 8132483, 16919238, 17173541

202. HMR_4971
   citrate [mitochondria] + PEP [cytosol] <-> citrate [cytosol] + PEP [mitochondria]
   Genes: slc25a1b or si:dkey-178e17.1
   Evidence: PMID 14598172

203. HMR_6276
   cis-aconitate [cytosol] + citrate [mitochondria] <-> cis-aconitate [mitochondria] + citrate [cytosol]
   Genes: slc25a1b or si:dkey-178e17.1
   Evidence: PMID 14598172

204. HMR_6277
   cis-aconitate [cytosol] + isocitrate [mitochondria] <-> cis-aconitate [mitochondria] + isocitrate [cytosol]
   Genes: slc25a1b or si:dkey-178e17.1
   Evidence: PMID 14598172

205. HMR_6298
   cis-aconitate [mitochondria] + PEP [cytosol] <-> cis-aconitate [cytosol] + PEP [mitochondria]
   Genes: slc25a1b or si:dkey-178e17.1
   Evidence: PMID 14598172

206. HMR_6293
   AKG [mitochondria] + cis-aconitate [cytosol] + H+ [cytosol] -> AKG [cytosol] + cis-aconitate [mitochondria] + H+ [mitochondria]
   Genes: slc25a1b or si:dkey-178e17.1
   Evidence: PMID 14598172

207. Mitochondrial Carrier (Mc) Tcdb:2.A.29.7.2
   AKG [cytosol] + isocitrate [mitochondria] <-> AKG [mitochondria] + isocitrate [cytosol]
   Genes: slc25a1b or si:dkey-178e17.1
   Evidence: PMID 14598172, 16919238, 17173541, 18406340, 8132483

208. HMR_6289
   AKG [mitochondria] + H+ [cytosol] + isocitrate [cytosol] -> AKG [cytosol] + H+ [mitochondria] + isocitrate [mitochondria]
   Genes: slc25a1b or si:dkey-178e17.1
   Evidence: PMID 14598172

209. Mitochondrial Carrier (Mc) Tcdb:2.A.29.7.2
   AKG [cytosol] + citrate [mitochondria] <-> AKG [mitochondria] + citrate [cytosol]
   Genes: slc25a1b or si:dkey-178e17.1
   Evidence: PMID 14598172, 16919238, 17173541, 18406340, 8132483

210. Mitochondrial Carrier (Mc) Tcdb:2.A.29.7.2
   AKG [cytosol] + cis-aconitate [mitochondria] <-> AKG [mitochondria] + cis-aconitate [cytosol]
   Genes: slc25a1b or si:dkey-178e17.1
   Evidence: PMID 14598172, 16919238, 17173541, 18406340, 8132483

211. HMR_6294
   cis-aconitate [cytosol] + H+ [cytosol] + succinate [mitochondria] -> cis-aconitate [mitochondria] + H+ [mitochondria] + succinate [cytosol]
   Genes: slc25a1b or si:dkey-178e17.1
   Evidence: PMID 14598172

212. Mitochondrial Carrier (Mc) Tcdb:2.A.29.7.2
   cis-aconitate [mitochondria] + succinate [cytosol] <-> cis-aconitate [cytosol] + succinate [mitochondria]
   Genes: slc25a1b or si:dkey-178e17.1
   Evidence: PMID 14598172, 16919238, 17173541, 18406340, 8132483

213. HMR_6295
   cis-aconitate [cytosol] + H+ [cytosol] + malate [mitochondria] -> cis-aconitate [mitochondria] + H+ [mitochondria] + malate [cytosol]
   Genes: slc25a1b or si:dkey-178e17.1
   Evidence: PMID 14598172

214. Mitochondrial Carrier (Mc) Tcdb:2.A.29.7.2
   cis-aconitate [mitochondria] + malate [cytosol] <-> cis-aconitate [cytosol] + malate [mitochondria]
   Genes: slc25a1b or si:dkey-178e17.1
   Evidence: PMID 14598172, 16919238, 17173541, 18406340, 8132483

215. HMR_6296
   cis-aconitate [cytosol] + H+ [cytosol] + oxalate [mitochondria] -> cis-aconitate [mitochondria] + H+ [mitochondria] + oxalate [cytosol]
   Genes: slc25a1b or si:dkey-178e17.1
   Evidence: PMID 14598172

216. Mitochondrial Carrier (Mc) Tcdb:2.A.29.7.2
   cis-aconitate [mitochondria] + oxalate [cytosol] <-> cis-aconitate [cytosol] + oxalate [mitochondria]
   Genes: slc25a1b or si:dkey-178e17.1
   Evidence: PMID 14598172, 16919238, 17173541, 18406340, 8132483

217. Transport of Cis-Aconitate, Extracellular
   cis-aconitate [cytosol] + 3 Na+ [cytosol] <-> 3 Na+ [extracellular] + cis-aconitate [extracellular]

218. HMR_6288
   citrate [cytosol] + H+ [cytosol] + oxalate [mitochondria] -> citrate [mitochondria] + H+ [mitochondria] + oxalate [cytosol]
   Genes: slc25a1b or si:dkey-178e17.1
   Evidence: PMID 14598172

219. Citratetransporter,mitochondrial
   citrate [mitochondria] -> citrate [cytosol]

220. HMR_6287
   citrate [cytosol] + H+ [cytosol] + succinate [mitochondria] -> citrate [mitochondria] + H+ [mitochondria] + succinate [cytosol]
   Genes: slc25a1b or si:dkey-178e17.1
   Evidence: PMID 14598172

221. Citrate Transport, Mitochondrial, EC 4.2.1.56
   citrate [cytosol] + malate [mitochondria] <-> citrate [mitochondria] + malate [cytosol]
   Genes: slc25a1b or si:dkey-178e17.1
   Evidence: PMID 14598172

222. Mitochondrial Carrier (Mc) Tcdb:2.A.29.7.2
   citrate [cytosol] + succinate [mitochondria] <-> citrate [mitochondria] + succinate [cytosol]
   Genes: slc25a1b or si:dkey-178e17.1
   Evidence: PMID 14598172, 16919238, 17173541, 18406340, 8132483

223. Mitochondrial Carrier (Mc) Tcdb:2.A.29.7.2
   citrate [mitochondria] + oxalate [cytosol] <-> citrate [cytosol] + oxalate [mitochondria]
   Genes: slc25a1b or si:dkey-178e17.1
   Evidence: PMID 14598172, 16919238, 17173541, 18406340, 8132483

224. HMR_6292
   H+ [cytosol] + isocitrate [cytosol] + oxalate [mitochondria] -> H+ [mitochondria] + isocitrate [mitochondria] + oxalate [cytosol]
   Genes: slc25a1b or si:dkey-178e17.1
   Evidence: PMID 14598172

225. HMR_6297
   isocitrate [mitochondria] + PEP [cytosol] <-> isocitrate [cytosol] + PEP [mitochondria]
   Genes: slc25a1b or si:dkey-178e17.1
   Evidence: PMID 14598172

226. HMR_6290
   H+ [cytosol] + isocitrate [cytosol] + succinate [mitochondria] -> H+ [mitochondria] + isocitrate [mitochondria] + succinate [cytosol]
   Genes: slc25a1b or si:dkey-178e17.1
   Evidence: PMID 14598172

227. Mitochondrial Carrier (Mc) Tcdb:2.A.29.7.2
   isocitrate [mitochondria] + malate [cytosol] <-> isocitrate [cytosol] + malate [mitochondria]
   Genes: slc25a1b or si:dkey-178e17.1
   Evidence: PMID 14598172, 16919238, 17173541, 18406340, 8132483

228. HMR_6291
   H+ [cytosol] + isocitrate [cytosol] + malate [mitochondria] -> H+ [mitochondria] + isocitrate [mitochondria] + malate [cytosol]
   Genes: slc25a1b or si:dkey-178e17.1
   Evidence: PMID 14598172

229. Mitochondrial Carrier (Mc) Tcdb:2.A.29.7.2
   isocitrate [mitochondria] + succinate [cytosol] <-> isocitrate [cytosol] + succinate [mitochondria]
   Genes: slc25a1b or si:dkey-178e17.1
   Evidence: PMID 14598172, 16919238, 17173541, 18406340, 8132483

230. HMR_6986
   isocitrate [cytosol] <-> isocitrate [peroxisome]

231. Mitochondrial Carrier (Mc) Tcdb:2.A.29.7.2
   isocitrate [mitochondria] + oxalate [cytosol] <-> isocitrate [cytosol] + oxalate [mitochondria]
   Genes: slc25a1b or si:dkey-178e17.1
   Evidence: PMID 14598172, 16919238, 17173541, 18406340, 8132483

232. Transport of Isocitrate
   isocitrate [extracellular] <-> isocitrate [cytosol]

233. HMR_4855
   fumarate [cytosol] + malate [mitochondria] <-> fumarate [mitochondria] + malate [cytosol]
   Genes: slc25a11
   Evidence: PMID 14598172, 17173541, 18406340, 10585886, 4424886, 4441366, 5099217, 8329439

234. Transport Reaction for Malate
   malate [peroxisome] <-> malate [cytosol]
   Evidence: PMID 17173541

235. Transport of L-Malate
   malate [extracellular] <-> malate [cytosol]

236. HMR_3949
   malate [mitochondria] + OAA [cytosol] -> malate [cytosol] + OAA [mitochondria]

237. HMR_6987
   succinate [cytosol] <-> succinate [peroxisome]

238. HMR_6531
   2 chloride [extracellular] + oxalate [cytosol] -> 2 chloride [cytosol] + oxalate [extracellular]
   Genes: slc26a6.2 or slc26a6l2 or slc26a6l1

239. HMR_5990
   chloride [cytosol] + K+ [cytosol] -> chloride [extracellular] + K+ [extracellular]
   Genes: LOC100692845 or LOC100706669 or LOC100693458 or ENSONIG00000032672
   Evidence: PMID 12739168, 8663127

240. HMR_4956
   2 chloride [extracellular] + K+ [extracellular] + Na+ [extracellular] -> 2 chloride [cytosol] + K+ [cytosol] + Na+ [cytosol]
   Genes: slc12a2 or slc12a1 or slc12a2l
   Evidence: PMID 12739168, 8640224

241. Bicarbonate Transport (HCl/ (Hcl/NaHCO3 Exchange)
   chloride [cytosol] + H+ [cytosol] + HCO3- [extracellular] + Na+ [extracellular] <-> chloride [extracellular] + H+ [extracellular] + HCO3- [cytosol] + Na+ [cytosol]
   Genes: slc4a10b or LOC100705556 or slc4a8
   Evidence: PMID 14722772

242. HMR_5454
   chloride [extracellular] + 2 Na+ [extracellular] + taurine [extracellular] -> chloride [cytosol] + 2 Na+ [cytosol] + taurine [cytosol]
   Genes: LOC100704529 or LOC100694392
   Evidence: PMID 12719981

243. Transport of 3-Ureidopropionate
   chloride [extracellular] + 2 Na+ [extracellular] + 3-ureidopropionate [extracellular] <-> 3-ureidopropionate [cytosol] + chloride [cytosol] + 2 Na+ [cytosol]

244. Transport of 3-Ureidopropionate
   H+ [extracellular] + 3-ureidopropionate [extracellular] <-> 3-ureidopropionate [cytosol] + H+ [cytosol]

245. Transport of 3-Ureidopropionate
   3-ureidopropionate [extracellular] <-> 3-ureidopropionate [cytosol]

246. Betaine Transport by Bgt
   betaine [extracellular] + chloride [extracellular] + Na+ [extracellular] <-> betaine [cytosol] + chloride [cytosol] + Na+ [cytosol]
   Genes: LOC100707806

247. HMR_8890
   betaine [cytosol] <-> betaine [mitochondria]

248. GABA Transport by Bgt
   4-aminobutyrate [extracellular] + chloride [extracellular] + Na+ [extracellular] <-> 4-aminobutyrate [cytosol] + chloride [cytosol] + Na+ [cytosol]
   Genes: LOC100707806

249. HMR_7738
   3 4-aminobutyrate [cytosol] + ATP [cytosol] + H2O [cytosol] -> 3 4-aminobutyrate [extracellular] + ADP [cytosol] + H+ [cytosol] + Pi [cytosol]
   Genes: LOC100691355 or slc32a1

250. HMR_4691
   4-aminobutyrate [extracellular] + 2 Na+ [extracellular] -> 4-aminobutyrate [cytosol] + 2 Na+ [cytosol]
   Genes: slc6a13 or LOC100701911 or LOC100707806 or slc6a1b or slc6a11b or slc6a1a

251. HMR_4692
   4-aminobutyrate [cytosol] <-> 4-aminobutyrate [mitochondria]

252. HMR_8355
   4-aminobutyrate [cytosol] + H+ [cytosol] <-> 4-aminobutyrate [lysosome] + H+ [lysosome]
   Genes: slc36a1

253. GABA Secretion via Secretory Vesicle (ATP Driven)
   4-aminobutyrate [cytosol] + ATP [cytosol] + H2O [cytosol] -> 4-aminobutyrate [extracellular] + ADP [cytosol] + H+ [cytosol] + Pi [cytosol]
   Genes: LOC100691355 or slc32a1
   Evidence: PMID 12750892, 15383652

254. HMR_8354
   4-aminobutyrate [extracellular] + H+ [extracellular] -> 4-aminobutyrate [cytosol] + H+ [cytosol]
   Genes: slc36a1

255. Transport of GABA
   4-aminobutyrate [cytosol] -> 4-aminobutyrate [nucleus]

256. HMR 9604
   4-aminobutyrate [extracellular] + 2 chloride [extracellular] + 3 Na+ [extracellular] -> 4-aminobutyrate [cytosol] + 2 chloride [cytosol] + 3 Na+ [cytosol]
   Genes: LOC100707806

257. Malonate Transport, Antiport with Chloride
   chloride [extracellular] + malonate [cytosol] <-> chloride [cytosol] + malonate [extracellular]
   Evidence: PMID 3627105

258. Transport of L-Cysteate, Taurine Transport System
   chloride [extracellular] + 2 Na+ [extracellular] + L-cysteate [extracellular] <-> chloride [cytosol] + L-cysteate [cytosol] + 2 Na+ [cytosol]
   Evidence: PMID 4716833

259. 2-Methylbutyrylglycine Transport, Extracellular
   chloride [cytosol] + 3 Na+ [cytosol] + 2-methylbutyrylglycine [cytosol] <-> chloride [extracellular] + 3 Na+ [extracellular] + 2-methylbutyrylglycine [extracellular]
   Genes: slc6a5
   Evidence: PMID 16899062, 2345678, 15817498, 12719981

260. HMR_5455
   chloride [extracellular] + glycine [extracellular] + 2 Na+ [extracellular] -> chloride [cytosol] + glycine [cytosol] + 2 Na+ [cytosol]
   Genes: slc6a9
   Evidence: PMID 12719981

261. 3-Methyl-Crotonyl-Glycine Transport, Extracellular
   chloride [cytosol] + 3 Na+ [cytosol] + 3-methylcrotonoylglycine [cytosol] <-> chloride [extracellular] + 3 Na+ [extracellular] + 3-methylcrotonoylglycine [extracellular]
   Genes: slc6a5
   Evidence: PMID 20649585, 12719981

262. HMR_5457
   chloride [extracellular] + glycine [extracellular] + 3 Na+ [extracellular] -> chloride [cytosol] + glycine [cytosol] + 3 Na+ [cytosol]
   Genes: slc6a5

263. Isovalerylglycine Transport, Extracellular
   chloride [cytosol] + 3 Na+ [cytosol] + isovalerylglycine [cytosol] <-> chloride [extracellular] + 3 Na+ [extracellular] + isovalerylglycine [extracellular]
   Genes: slc6a5
   Evidence: PMID 20649585, 12719981

264. HMR_6058
   chloride [extracellular] -> chloride [cytosol]
   Genes: LOC100711444
   Evidence: PMID 12811560

265. Chloride Hydroxide Mitochondrial Transport
   hydroxide [cytosol] + chloride [mitochondria] <-> chloride [cytosol] + hydroxide [mitochondria]

266. CLCFTRtm
   chloride [cytosol] <-> chloride [mitochondria]

267. HMR_8745
   hydroxide [cytosol] + thiamin-P [mitochondria] <-> hydroxide [mitochondria] + thiamin-P [cytosol]

268. HMR_8747
   2 hydroxide [mitochondria] + thiamin-PP [cytosol] -> 2 hydroxide [cytosol] + thiamin-PP [mitochondria]

269. HMR_6533
   2 chloride [extracellular] + hydroxide [cytosol] -> 2 chloride [cytosol] + hydroxide [extracellular]
   Genes: slc26a6.2 or slc26a6l2 or slc26a6l1

270. HMR_7682
   5-formyl-THF [cytosol] + hydroxide [extracellular] <-> 5-formyl-THF [extracellular] + hydroxide [cytosol]
   Genes: slc19a1
   Evidence: PMID 9602167

271. 5-Formyltetrahydrofolate Transport via Anion Exchange
   5-formyl-THF [extracellular] + H2O [cytosol] <-> 5-formyl-THF [cytosol] + H2O [extracellular]
   Genes: slc19a1
   Evidence: PMID 11375437, 14770311

272. HMR_7683
   5-methyl-THF [cytosol] + hydroxide [extracellular] <-> 5-methyl-THF [extracellular] + hydroxide [cytosol]
   Genes: slc19a1
   Evidence: PMID 9602167

273. HMR_3916
   5-methyl-THF [cytosol] <-> 5-methyl-THF [extracellular]
   Genes: folr

274. 5-Methyltetrahydrofolate Transport via Anion Exchange
   5-methyl-THF [extracellular] + H2O [cytosol] <-> 5-methyl-THF [cytosol] + H2O [extracellular]
   Genes: slc19a1
   Evidence: PMID 11375437, 14770311

275. HMR_7684
   folate [cytosol] + hydroxide [extracellular] <-> folate [extracellular] + hydroxide [cytosol]
   Genes: slc19a1
   Evidence: PMID 9602167

276. HMR_5007
   folate [extracellular] -> folate [cytosol]
   Genes: folr
   Evidence: PMID 14739191, 14977409, 14998787, 16109384, 16171773, 16750224

277. HMR_5006
   folate [cytosol] -> folate [mitochondria]
   Evidence: PMID 14739191, 14977409, 14998787, 16109384, 16171773, 16750224

278. Folate Transport via Anion Antiport, EC 3.1.3.11
   folate [extracellular] + H2O [cytosol] <-> folate [cytosol] + H2O [extracellular]
   Genes: slc19a1
   Evidence: PMID 11375437, 14770311

279. Folate Transport by ABCa11
   ATP [cytosol] + folate [cytosol] + H2O [cytosol] -> ADP [cytosol] + folate [extracellular] + H+ [cytosol] + Pi [cytosol]
   Genes: abcc10 or abcg2b or ENSONIG00000006138 or abcc1 or abcc5 or LOC100712200 or abcc4 or ENSONIG00000011902 or abcc6a or LOC100708507 or ENSONIG00000030995

280. Transport of Folate
   folate [extracellular] + H+ [extracellular] -> folate [cytosol] + H+ [cytosol]
   Genes: slc46a1
   Evidence: PMID 19762432

281. Folate Transport by Oats
   folate [extracellular] + sulfate [cytosol] <-> folate [cytosol] + sulfate [extracellular]
   Genes: LOC100694200 or slc22a6l or ENSONIG00000006894 or LOC100707146 or si:dkey-166k12.1 or slc22a15 or LOC100708369 or slc22a21 or slc22a4 or LOC100700121 or ENSONIG00000017616 or oatx or slc22a5 or si:dkey-119m7.4 or LOC100708099

282. HMR_1914
   HCO3- [cytosol] + sulfate [extracellular] -> HCO3- [extracellular] + sulfate [cytosol]
   Genes: ENSONIG00000004047 or slc26a2 or ENSONIG00000011920 or LOC100711444 or slc26a11
   Evidence: PMID 12759755

283. HMR_6221
   GSH [cytosol] + HCO3- [cytosol] + leukotriene A4 [extracellular] <-> GSH [extracellular] + HCO3- [extracellular] + leukotriene A4 [cytosol]
   Genes: slco2a1
   Evidence: PMID 11076394, 11076396, 14579113

284. HMR_6222
   GSH [cytosol] + HCO3- [cytosol] + leukotriene B4 [extracellular] <-> GSH [extracellular] + HCO3- [extracellular] + leukotriene B4 [cytosol]
   Genes: slco2a1
   Evidence: PMID 11076394, 11076396, 14579113

285. HMR_6223
   GSH [cytosol] + HCO3- [cytosol] + leukotriene F4 [extracellular] <-> GSH [extracellular] + HCO3- [extracellular] + leukotriene F4 [cytosol]
   Genes: slco2a1
   Evidence: PMID 11076394, 11076396, 14579113

286. HMR_6224
   GSH [cytosol] + HCO3- [cytosol] + prostaglandin A1 [extracellular] <-> GSH [extracellular] + HCO3- [extracellular] + prostaglandin A1 [cytosol]
   Genes: slco2a1
   Evidence: PMID 11076394, 11076396, 14579113

287. HMR_6225
   GSH [cytosol] + HCO3- [cytosol] + prostaglandin A2 [extracellular] <-> GSH [extracellular] + HCO3- [extracellular] + prostaglandin A2 [cytosol]
   Genes: slco2a1
   Evidence: PMID 11076394, 11076396, 14579113

288. HMR_6226
   GSH [cytosol] + HCO3- [cytosol] + prostaglandin B1 [extracellular] <-> GSH [extracellular] + HCO3- [extracellular] + prostaglandin B1 [cytosol]
   Genes: slco2a1
   Evidence: PMID 11076394, 11076396, 14579113

289. HMR_6227
   GSH [cytosol] + HCO3- [cytosol] + prostaglandin B2 [extracellular] <-> GSH [extracellular] + HCO3- [extracellular] + prostaglandin B2 [cytosol]
   Genes: slco2a1
   Evidence: PMID 11076394, 11076396, 14579113

290. HMR_6228
   GSH [cytosol] + HCO3- [cytosol] + prostaglandin C1 [extracellular] <-> GSH [extracellular] + HCO3- [extracellular] + prostaglandin C1 [cytosol]
   Genes: slco2a1
   Evidence: PMID 11076394, 11076396, 14579113

291. HMR_6229
   GSH [cytosol] + HCO3- [cytosol] + prostaglandin C2 [extracellular] <-> GSH [extracellular] + HCO3- [extracellular] + prostaglandin C2 [cytosol]
   Genes: slco2a1
   Evidence: PMID 11076394, 11076396, 14579113

292. HMR_6230
   GSH [cytosol] + HCO3- [cytosol] + prostaglandin D1 [extracellular] <-> GSH [extracellular] + HCO3- [extracellular] + prostaglandin D1 [cytosol]
   Genes: slco2a1
   Evidence: PMID 11076394, 11076396, 14579113

293. HMR_6231
   GSH [cytosol] + HCO3- [cytosol] + prostaglandin D2 [extracellular] <-> GSH [extracellular] + HCO3- [extracellular] + prostaglandin D2 [cytosol]
   Genes: slco2a1
   Evidence: PMID 11076394, 11076396, 14579113

294. HMR_6232
   GSH [cytosol] + HCO3- [cytosol] + prostaglandin D3 [extracellular] <-> GSH [extracellular] + HCO3- [extracellular] + prostaglandin D3 [cytosol]
   Genes: slco2a1
   Evidence: PMID 11076394, 11076396, 14579113

295. HMR_6233
   GSH [cytosol] + HCO3- [cytosol] + prostaglandin E1 [extracellular] <-> GSH [extracellular] + HCO3- [extracellular] + prostaglandin E1 [cytosol]
   Genes: slco2a1
   Evidence: PMID 11076394, 11076396, 14579113

296. HMR_6234
   GSH [cytosol] + HCO3- [cytosol] + prostaglandin E3 [extracellular] <-> GSH [extracellular] + HCO3- [extracellular] + prostaglandin E3 [cytosol]
   Genes: slco2a1
   Evidence: PMID 11076394, 11076396, 14579113

297. HMR_6235
   GSH [cytosol] + HCO3- [cytosol] + prostaglandin F1alpha [extracellular] <-> GSH [extracellular] + HCO3- [extracellular] + prostaglandin F1alpha [cytosol]
   Genes: slco2a1
   Evidence: PMID 11076394, 11076396, 14579113

298. HMR_6236
   GSH [cytosol] + HCO3- [cytosol] + prostaglandin F2alpha [extracellular] <-> GSH [extracellular] + HCO3- [extracellular] + prostaglandin F2alpha [cytosol]
   Genes: slco2a1
   Evidence: PMID 11076394, 11076396, 14579113

299. HMR_6237
   GSH [cytosol] + HCO3- [cytosol] + prostaglandin F2beta [extracellular] <-> GSH [extracellular] + HCO3- [extracellular] + prostaglandin F2beta [cytosol]
   Genes: slco2a1
   Evidence: PMID 11076394, 11076396, 14579113

300. HMR_6238
   GSH [cytosol] + HCO3- [cytosol] + prostaglandin G2 [extracellular] <-> GSH [extracellular] + HCO3- [extracellular] + prostaglandin G2 [cytosol]
   Genes: slco2a1
   Evidence: PMID 11076394, 11076396, 14579113

301. HMR_6239
   GSH [cytosol] + HCO3- [cytosol] + prostaglandin H2 [extracellular] <-> GSH [extracellular] + HCO3- [extracellular] + prostaglandin H2 [cytosol]
   Genes: slco2a1
   Evidence: PMID 11076394, 11076396, 14579113

302. HMR_6240
   GSH [cytosol] + HCO3- [cytosol] + prostaglandin I2 [extracellular] <-> GSH [extracellular] + HCO3- [extracellular] + prostaglandin I2 [cytosol]
   Genes: slco2a1
   Evidence: PMID 11076394, 11076396, 14579113

303. Resistance-Nodulation-Cell Division (Rnd) Tcdb:2.A.60.1.2
   GSH [cytosol] + HCO3- [cytosol] + 10-HETE [extracellular] <-> 10-HETE [cytosol] + GSH [extracellular] + HCO3- [extracellular]
   Genes: slco2a1
   Evidence: PMID 11076394, 11076396, 14579113

304. Organic Anion Transporter 5 Utilized Transport
   10-HETE [extracellular] <-> 10-HETE [cytosol]
   Genes: si:dkey-166k12.1 or slc22a15 or slc22a4 or oatx or si:dkey-119m7.4
   Evidence: PMID 11023036, 12739169, 12856180, 12883891, 1554704, 18021224, 4553030, 793184, 8725559, 8781017

305. Transport of W-Hydroxyl Arachidonic Acid, Active Transport
   10-HETE [cytosol] + ATP [cytosol] + H2O [cytosol] -> ADP [cytosol] + H+ [cytosol] + Pi [cytosol] + 10-HETE [extracellular]
   Evidence: PMID 24653705, 9831619, 5555776, 23104810

306. Transport of W-Hydroxyl Arachidonic Acid, Diffusion
   10-HETE [cytosol] <-> 10-HETE [extracellular]

307. Transport of Phosphoenolpyruvate, EC 1.5.1.2
   HCO3- [extracellular] + PEP [cytosol] <-> HCO3- [cytosol] + PEP [extracellular]

308. HMR_4946
   2 HCO3- [cytosol] + sulfate [extracellular] -> 2 HCO3- [extracellular] + sulfate [cytosol]
   Genes: ENSONIG00000004047 or slc26a2 or ENSONIG00000011920 or LOC100711444 or slc26a11
   Evidence: PMID 12759755

309. Transport of Deoxycholate, Antiport with Bicarbonate
   3alpha,12alpha-dihydroxy-5beta-cholanate [cytosol] + HCO3- [extracellular] <-> HCO3- [cytosol] + 3alpha,12alpha-dihydroxy-5beta-cholanate [extracellular]
   Evidence: PMID 9334206

310. HMR_5432
   HCO3- [cytosol] + Na+ [cytosol] -> HCO3- [extracellular] + Na+ [extracellular]
   Genes: LOC100708185 or LOC100704714

311. Transport of Taurodeoxycholate, Antiport with Bicarbonate
   HCO3- [extracellular] + taurodeoxycholate [cytosol] <-> HCO3- [cytosol] + taurodeoxycholate [extracellular]
   Evidence: PMID 9334206

312. HMR_5448
   HCO3- [cytosol] + 2 Na+ [cytosol] -> HCO3- [extracellular] + 2 Na+ [extracellular]
   Genes: LOC100706137 or slc4a5b or slc4a4a or slc4a5a
   Evidence: PMID 14722772

313. Transport of 5Beta-Cholestane-3Alpha, 7Alpha, 12Alpha, 24S, 25-Pentol, Atiport with Bicarbonate
   HCO3- [extracellular] + 5beta-cholestane-3alpha,7alpha,12alpha,24s,25-pentol [cytosol] <-> HCO3- [cytosol] + 5beta-cholestane-3alpha,7alpha,12alpha,24s,25-pentol [extracellular]
   Evidence: PMID 9334206

314. HMR_6096
   HCO3- [cytosol] + thyroxine [extracellular] -> HCO3- [extracellular] + thyroxine [cytosol]
   Genes: LOC100695464 or LOC100699467 or slco4a1

315. Malonate Transport, Antiport with Bicarbonate
   HCO3- [extracellular] + malonate [cytosol] <-> HCO3- [cytosol] + malonate [extracellular]
   Evidence: PMID 3627105

316. HMR_6098
   HCO3- [cytosol] + triiodothyronine [extracellular] -> HCO3- [extracellular] + triiodothyronine [cytosol]
   Genes: LOC100695464 or LOC100699467 or slco4a1

317. HMR_6056
   triiodothyronine [cytosol] <-> triiodothyronine [extracellular]
   Genes: slc16a2
   Evidence: PMID 12883891, 12856180, 11023036, 1554704, 18021224, 4553030, 793184, 8725559, 8781017, 12739169

318. HMR_6797
   triiodothyronine [cytosol] <-> triiodothyronine [endoplasmic reticulum]

319. HMR_6101
   HCO3- [cytosol] + prostaglandin E2 [extracellular] -> HCO3- [extracellular] + prostaglandin E2 [cytosol]
   Genes: LOC100700148 or slco4a1 or slco3a1a or slco2a1

320. HMR_8935
   ATP [cytosol] + H2O [cytosol] + prostaglandin E2 [cytosol] -> ADP [cytosol] + H+ [cytosol] + Pi [cytosol] + prostaglandin E2 [extracellular]
   Genes: LOC100712200 or abcc4 or ENSONIG00000011902

321. HMR_6246
   prostaglandin E2 [extracellular] -> prostaglandin E2 [cytosol]
   Genes: LOC100700148 or slco3a1a or si:dkey-166k12.1 or LOC100699699 or slc22a4 or oatx or slco2a1 or si:dkey-119m7.4 or LOC100699429
   Evidence: PMID 12883891, 12856180, 11023036, 1554704, 18021224, 4553030, 793184, 8725559, 8781017, 12739169

322. Transport of Prostaglandin E2, Endoplasmatic Reticulum, EC 6.2.1.2
   prostaglandin E2 [endoplasmic reticulum] <-> prostaglandin E2 [cytosol]

323. Transport of Prostaglandin E2, Mitochondrial
   prostaglandin E2 [mitochondria] <-> prostaglandin E2 [cytosol]

324. HMR_6129
   estrone 3-sulfate [extracellular] + HCO3- [cytosol] -> estrone 3-sulfate [cytosol] + HCO3- [extracellular]
   Genes: LOC100700148 or slco2b1 or LOC100695464 or LOC100699467 or slco4a1 or slco3a1a

325. HMR 7944
   estrone 3-sulfate [cytosol] <-> estrone 3-sulfate [endoplasmic reticulum]

326. Estrone-Sulphate Transport by ABCa11
   ATP [cytosol] + estrone 3-sulfate [cytosol] + H2O [cytosol] -> ADP [cytosol] + estrone 3-sulfate [extracellular] + H+ [cytosol] + Pi [cytosol]
   Genes: abcc10 or abcc6a or LOC100708507 or ENSONIG00000030995

327. HMR_6248
   estrone 3-sulfate [extracellular] -> estrone 3-sulfate [cytosol]
   Genes: slco2b1
   Evidence: PMID 12883891, 12856180, 11023036, 1554704, 18021224, 4553030, 793184, 8725559, 8781017, 12739169

328. HMR_7946
   estrone 3-sulfate [extracellular] + 2 Na+ [extracellular] -> estrone 3-sulfate [cytosol] + 2 Na+ [cytosol]
   Genes: ENSONIG00000005766 or LOC100701737 or ENSONIG00000028469

329. HMR_6525
   chloride [extracellular] + HCO3- [cytosol] -> chloride [cytosol] + HCO3- [extracellular]
   Genes: slc4a1a or celsr3 or slc4a3 or slc4a2b or ENSONIG00000011920 or slc4a1b

330. HMR_6532
   2 chloride [extracellular] + HCO3- [cytosol] -> 2 chloride [cytosol] + HCO3- [extracellular]
   Genes: slc26a6.2 or slc4a10b or slc26a6l2 or slc26a6l1 or LOC100705556 or slc4a8

331. HMR_6534
   chloride [extracellular] + 2 HCO3- [cytosol] -> chloride [cytosol] + 2 HCO3- [extracellular]
   Genes: slc26a2 or LOC100711444

332. HMR_7651
   estradiol-17beta 3-glucuronide [extracellular] + HCO3- [cytosol] -> estradiol-17beta 3-glucuronide [cytosol] + HCO3- [extracellular]
   Genes: LOC100695464 or LOC100699467 or slco4a1

333. HMR_7650
   ATP [cytosol] + estradiol-17beta 3-glucuronide [cytosol] + H2O [cytosol] -> ADP [cytosol] + estradiol-17beta 3-glucuronide [extracellular] + H+ [cytosol] + Pi [cytosol]
   Genes: LOC100712200 or abcc4 or ENSONIG00000011902

334. HMR_7649
   estradiol-17beta 3-glucuronide [cytosol] <-> estradiol-17beta 3-glucuronide [endoplasmic reticulum]
   Genes: LOC100695464 or LOC100699467 or slco4a1

335. HMR_7902
   2 HCO3- [cytosol] + oxalate [extracellular] -> 2 HCO3- [extracellular] + oxalate [cytosol]
   Genes: ENSONIG00000004047 or slc26a2 or ENSONIG00000011920

336. HMR_8736
   oxalate [cytosol] + 2 sulfate [extracellular] -> oxalate [extracellular] + 2 sulfate [cytosol]
   Genes: slc26a6.2 or slc26a6l2 or slc26a6l1

337. HMR_1913
   2 ATP [cytosol] + 2 H2O [cytosol] + sulfate [cytosol] -> 2 ADP [cytosol] + 2 H+ [cytosol] + 2 Pi [cytosol] + sulfate [extracellular]
   Evidence: PMID 15297262

338. HMR_7699
   2 Na+ [extracellular] + sulfate [extracellular] -> 2 Na+ [cytosol] + sulfate [cytosol]
   Genes: ENSONIG00000010754 or slc13a4

339. HMR_6530
   chloride [extracellular] + 2 sulfate [cytosol] -> chloride [cytosol] + 2 sulfate [extracellular]
   Genes: slc26a6.2 or slc26a6l2 or slc26a6l1

340. HMR_7700
   3 Na+ [extracellular] + sulfate [extracellular] -> 3 Na+ [cytosol] + sulfate [cytosol]
   Genes: ENSONIG00000010754

341. HMR_7770
   sulfate [cytosol] <-> sulfate [lysosome]

342. HMR 9626
   sulfate [endoplasmic reticulum] <-> sulfate [cytosol]

343. Active Transport, EC 4.1.3.6
   ATP [cytosol] + H2O [cytosol] + sulfate [cytosol] -> ADP [cytosol] + H+ [cytosol] + Pi [cytosol] + sulfate [extracellular]
   Evidence: PMID 15297262

344. HMR_9590
   2 H+ [extracellular] + sulfate [extracellular] -> 2 H+ [cytosol] + sulfate [cytosol]
   Genes: ENSONIG00000004047 or slc26a2

345. Transport of 5-Hydroxyindoleacetate
   sulfate [cytosol] + 5-hydroxyindoleacetate [extracellular] <-> 5-hydroxyindoleacetate [cytosol] + sulfate [extracellular]
   Genes: slc4a1a or slc4a1b

346. Transport of Quinolinic Acid
   sulfate [cytosol] + quinolinate [extracellular] <-> quinolinate [cytosol] + sulfate [extracellular]
   Genes: si:dkey-166k12.1 or slc22a4 or oatx or si:dkey-119m7.4

347. Transport of Methylmalonate, Antiport with Sulphate
   methylmalonate [cytosol] + sulfate [extracellular] <-> sulfate [cytosol] + methylmalonate [extracellular]
   Evidence: PMID 18213522